A KEGG organism pathway
Organism: Liquorilactobacillus hordei (Prokaryotes > Bacteria > Bacilli > Liquorilactobacillus)
Projected from a reference pathway through KEGG orthologs, so not all of it need apply to this organism.

[Interactions and regulation (reference wiring, genes placed by orthology)]
* Orthophosphate is linked to BSQ49_03055 [phoR] (relation type not given).
* BSQ49_03055 [phoR] activates BSQ49_03050 [phoB1] by phosphorylation.
* BSQ49_01240 [desK] activates BSQ49_01245 [desR] by phosphorylation.
* BSQ49_00160 [vicK] activates BSQ49_00155 [vicR] by phosphorylation.
* The complex of BSQ49_10885 [cheA] + BSQ49_01315 [mcp] group (BSQ49_01315 [mcp], BSQ49_09495 [mcp], BSQ49_09500 [mcp], BSQ49_09730 [mcp], BSQ49_10910 [mcp], BSQ49_11055 [mcp]) + BSQ49_10870 [cheW]/BSQ49_10905 [cheW] activates BSQ49_10875 [cheY] and BSQ49_10895 [cheB] by phosphorylation.
* BSQ49_10895 [cheB] inhibits BSQ49_01315 [mcp] group by demethylation.
* BSQ49_10890 [cheR] activates BSQ49_01315 [mcp] group by methylation.
* BSQ49_07225 [arlS] activates BSQ49_07230 [arlR] by phosphorylation.
* BSQ49_11680 [lytS] activates BSQ49_11700 [lytT] by phosphorylation.
* BSQ49_11700 [lytT] induces expression of BSQ49_11705 [lrgA] and BSQ49_11710 [lrgB].
* BSQ49_10855 [flgM] inhibits BSQ49_10930 [fliA].

[Genes]
* BSQ49_03055: two-component sensor histidine kinase [K07636; EC 2.7.13.3]
* BSQ49_03050: DNA-binding response regulator [K07658]
* BSQ49_08580: phosphate ABC transporter substrate-binding protein [K02040]
* BSQ49_00180: serine protease [K04771; EC 3.4.21.107]
* BSQ49_10770: flagellin [K02406]
* BSQ49_10930: RNA polymerase [K02405]
* BSQ49_11035: flagellar motor protein MotA [K02556]
* BSQ49_00160: cell wall metabolism sensor histidine kinase WalK [K07652; EC 2.7.13.3]
* BSQ49_00155: DNA-binding response regulator [K07668]
* BSQ49_11755: chromosomal replication initiation protein DnaA [K02313]
* BSQ49_03760: D-alanine--poly(phosphoribitol) ligase subunit 1 [K03367; EC 6.1.1.13]
* BSQ49_03770: D-alanine--poly(phosphoribitol) ligase subunit 2 [K14188; EC 6.1.1.13]
* BSQ49_03775: D-alanyl-lipoteichoic acid biosynthesis protein DltD [K03740]
* BSQ49_02835: hypothetical protein [K14205; EC 2.3.2.3]
* BSQ49_03245: D-alanyl-D-alanine dipeptidase [K08641; EC 3.4.13.22]
* BSQ49_07225: two-component sensor histidine kinase [K18940; EC 2.7.13.3]
* BSQ49_07230: DNA-binding response regulator [K18941]
* BSQ49_11225: citrate (pro-3S)-lyase subunit beta [K01644; EC 4.1.3.34]
* BSQ49_11220: citrate lyase subunit alpha [K01643; EC 2.8.3.10]
* BSQ49_11215: transporter [K13927; EC 2.7.7.61, 2.4.2.52]
* BSQ49_00015: citrate:sodium symporter [K11616]
* BSQ49_11680: sensor protein LytS [K07704; EC 2.7.13.3]
* BSQ49_11700: DNA-binding response regulator [K07705]
* BSQ49_11705: hypothetical protein [K05338]
* BSQ49_11710: antiholin LrgB [K05339]
* BSQ49_01240: two-component sensor histidine kinase [K07778; EC 2.7.13.3]
* BSQ49_01245: DNA-binding response regulator [K07693]
* BSQ49_09560: histidine kinase [K11623; EC 2.7.13.3]
* BSQ49_09565: hypothetical protein [K11625]
* BSQ49_07685: type I glutamate--ammonia ligase [K01915; EC 6.3.1.2]
* BSQ49_03150: RNA polymerase sigma-54 factor [K03092]
* BSQ49_10890: chemotaxis protein CheR [K00575; EC 2.1.1.80]
* BSQ49_01315: hypothetical protein [K03406]
* BSQ49_09495: chemotaxis protein [K03406]
* BSQ49_09500: chemotaxis protein [K03406]
* BSQ49_09730: chemotaxis protein [K03406]
* BSQ49_10910: chemotaxis protein [K03406]
* BSQ49_11055: chemotaxis protein [K03406]
* BSQ49_10870: chemotaxis protein CheW [K03408]
* BSQ49_10905: chemotaxis protein CheW [K03408]
* BSQ49_10885: chemotaxis protein CheA [K03407; EC 2.7.13.3]
* BSQ49_10875: two-component system response regulator [K03413]
* BSQ49_10895: chemotaxis response regulator protein-glutamate methylesterase [K03412; EC 3.1.1.61, 3.5.1.44]
* BSQ49_11275: cytochrome ubiquinol oxidase subunit I [K00425; EC 7.1.1.7]
* BSQ49_11270: cytochrome d ubiquinol oxidase subunit II [K00426; EC 7.1.1.7]
* BSQ49_02200: UDP-N-acetylglucosamine 2-epimerase [K01791; EC 5.1.3.14]
* BSQ49_10855: flagellar biosynthesis anti-sigma factor FlgM [K02398]

The pathway described above: Two-component system - Liquorilactobacillus hordei
KEGG pathway lhw02020
Class: Environmental Information Processing > Signal transduction
